AGORA2 Bifidobacterium longum ERR2230052: genome-scale metabolic model of Bifidobacterium longum ERR2230052 (version 2.01)
AGORA2 reconstructs the metabolism of human-associated microbes: drafts from KBase/ModelSEED refined with the DEMETER pipeline (Heinken et al. 2023, PMID 36658342).

The model has 1094 reactions, 989 metabolites and 510 genes. Metabolites by compartment: cytosol 835, extracellular space 154.

Subsystems (reactions, genes):
- Exchange/demand reaction: 168, 102
- Transport, extracellular: 157, 75
- Glycerophospholipid metabolism: 110, 8
- Fatty acid synthesis: 106, 6
- Nucleotide interconversion: 43, 23
- Cell wall biosynthesis: 35, 15
- Valine, leucine, and isoleucine metabolism: 24, 12
- Glycolysis/gluconeogenesis: 22, 20
- Folate metabolism: 21, 10
- Ubiquinone and other terpenoid-quinone biosynthesis: 19, 1
- Pentose phosphate pathway: 19, 17
- Peptide metabolism: 18, 3
- Starch and sucrose metabolism: 18, 12
- Methionine and cysteine metabolism: 16, 14
- NAD metabolism: 16, 14
- Vitamin B12 metabolism: 15, 0
- Glycine, serine, alanine, and threonine metabolism: 14, 14
- Arginine and proline metabolism: 13, 13
- Citric acid cycle: 13, 6
- Aminosugar metabolism: 13, 12
- Terpenoid backbone biosynthesis: 13, 7
- Pyruvate metabolism: 12, 11
- Purine synthesis: 11, 10
- Plant polysaccharide degradation: 11, 7
- Histidine metabolism: 11, 11
- Phenylalanine metabolism: 11, 10
- Thiamine metabolism: 10, 8
- Pyrimidine synthesis: 9, 17
- Vitamin B6 metabolism: 8, 6
- Lysine metabolism: 8, 4
- Bile acid metabolism: 8, 0
- CoA synthesis: 7, 6
- Alanine and aspartate metabolism: 7, 9
- Heme synthesis: 7, 1
- Pyrimidine catabolism: 7, 5
- Fructose and mannose metabolism: 7, 4
- Galactose metabolism: 7, 11
- Urea cycle: 6, 3
- Tryptophan metabolism: 6, 5
- Glutamate metabolism: 6, 7
- Vitamin B2 metabolism: 5, 7
- Purine catabolism: 4, 9
- Propanoate metabolism: 4, 7
- Pentose and glucuronate interconversions: 4, 5
- Nucleotide salvage pathway: 4, 3
- Glutathione metabolism: 4, 3
- Beta-alanine metabolism: 3, 1
- Reactions with no subsystem: 3, 6
- Cholesterol metabolism: 3, 1
- Glyoxylate and dicarboxylate metabolism: 3, 3
- Tyrosine metabolism: 3, 7
- Inositol phosphate metabolism: 3, 1
- Unassigned: 3, 2
- Fatty acid oxidation: 2, 0
- Nucleotide sugar metabolism: 2, 2
- Lipopolysaccharide biosynthesis: 2, 3
- tRNA Charging: 2, 1
- Biotin metabolism: 1, 1
- Tetrahydrobiopterin metabolism: 1, 1
- Miscellaneous: 1, 1
- Oxidative phosphorylation: 1, 1
- Lipoate metabolism: 1, 1
- ROS detoxification: 1, 1
- Others: 1, 1
- Sulfur metabolism: 1, 1